Pathway: Vitamin B6 metabolism - Geobacillus thermodenitrificans
KEGG pathway gtn00750
Organism: Geobacillus thermodenitrificans (Prokaryotes > Bacteria > Bacilli > Geobacillus)
Derived from the reference map by orthology, which does not show that the pathway is active here.
Class: Metabolism > Metabolism of cofactors and vitamins

[Reactions]
- 2-Oxo-3-hydroxy-4-phosphobutanoate <=> O-Phospho-4-hydroxy-L-threonine. O-Phospho-4-hydroxy-L-threonine + 2-Oxoglutarate <=> 2-Oxo-3-hydroxy-4-phosphobutanoate + L-Glutamate (R05085, EC 2.6.1.52). Catalysed by phosphoserine aminotransferase: GTNG_0559.
- D-Ribose 5-phosphate + D-Glyceraldehyde 3-phosphate + L-Glutamine => Pyridoxal phosphate. D-Ribose 5-phosphate + D-Glyceraldehyde 3-phosphate + L-Glutamine <=> Pyridoxal phosphate + L-Glutamate + 3 H2O + Orthophosphate (R10089, EC 4.3.3.6). Catalysed by pyridoxal 5'-phosphate synthase pdxS subunit: GTNG_0011; pyridoxal 5'-phosphate synthase pdxT subunit: GTNG_0012.
- O-Phospho-4-hydroxy-L-threonine => 4-Hydroxy-L-threonine. O-Phospho-4-hydroxy-L-threonine + H2O <=> 4-Hydroxy-L-threonine + Orthophosphate (R05086, EC 4.2.3.1). Catalysed by threonine synthase: GTNG_1658, GTNG_2913.
- Pyridoxal => Pyridoxal phosphate. ATP + Pyridoxal <=> ADP + Pyridoxal phosphate (R00174, EC 2.7.1.35). Catalysed by pyridoxine kinase: GTNG_3383.
- Pyridoxine => Pyridoxine phosphate. ATP + Pyridoxine <=> ADP + Pyridoxine phosphate (R01909, EC 2.7.1.35). Catalysed by pyridoxine kinase: GTNG_3383.
- Pyridoxamine => Pyridoxamine phosphate. ATP + Pyridoxamine <=> ADP + Pyridoxamine phosphate (R02493, EC 2.7.1.35). Catalysed by pyridoxine kinase: GTNG_3383.

[Modules complete in this genome]
- Pyridoxal phosphate biosynthesis, R5P + glyceraldehyde-3P + glutamine => pyridoxal-P (M00916)
